Organism: Atta colombica. Proteins placed by automatic annotation (unreviewed entries).

Sub-pathway: D-glucuronate from myo-inositol
Step 1 of 1: inositol oxygenase (EC 1.13.99.1). Genes: ALC53_03476 (A0A195BMT6)
  myo-inositol + O2 = D-glucuronate + H2O + H(+) [RHEA:23696]

Pathway: myo-inositol degradation into D-glucuronate (polyol metabolism) in Atta colombica.
